S-adenosyl-L-methionine biosynthesis in Paludifilum halophilum

Class: Amino-acid biosynthesis. Proteins placed by automatic annotation (unreviewed entries).

Sub-pathway: S-adenosyl-L-methionine from L-methionine
Step 1 of 1: methionine adenosyltransferase (EC 2.5.1.6). Genes: metK (CHM34_08040, A0A235B6X8)
  L-methionine + ATP + H2O = S-adenosyl-L-methionine + phosphate + diphosphate [RHEA:21080]
